Organism: Novosphingobium piscinae. Proteins placed by automatic annotation (unreviewed entries).

Member: glucose-1-phosphate adenylyltransferase (EC 2.7.7.27). Genes: glgC (H7F53_02935, A0A7X1KNV5)
  alpha-D-glucose 1-phosphate + ATP + H(+) = ADP-alpha-D-glucose + diphosphate [RHEA:12120]
Member: starch synthase (EC 2.4.1.21). Genes: glgA (H7F53_02930, A0A7X1KP44)
  [(1->4)-alpha-D-glucosyl](n) + ADP-alpha-D-glucose = [(1->4)-alpha-D-glucosyl](n+1) + ADP + H(+) [RHEA:18189]
Other members. Genes: glgB (H7F53_02940, A0A7X1KP81)

Pathway: glycogen biosynthesis (glycan biosynthesis) in Novosphingobium piscinae.
